CTP biosynthesis via de novo pathway in Luteipulveratus halotolerans

Class: Pyrimidine metabolism. Proteins placed by automatic annotation (unreviewed entries).

Sub-pathway: UDP from UMP (UMPK route)
Step 1 of 1: UMP kinase (EC 2.7.4.22). Genes: pyrH (VV01_11070, A0A0L6CNN2)
  UMP + ATP = UDP + ADP [RHEA:24400]

Sub-pathway: CTP from UDP
Step 2 of 2: CTP synthase (glutamine hydrolyzing) (EC 6.3.4.2). Genes: pyrG (VV01_09565, A0A0L6CI85)
  UTP + L-glutamine + ATP + H2O = CTP + L-glutamate + ADP + phosphate + 2 H(+) [RHEA:26426]
  UTP + NH4(+) + ATP = CTP + ADP + phosphate + 2 H(+) [RHEA:16597]
  L-glutamine + H2O = L-glutamate + NH4(+) [RHEA:15889]
